CTP biosynthesis via de novo pathway in Muriicola jejuensis

Class: Pyrimidine metabolism. Proteins placed by automatic annotation (unreviewed entries).

Sub-pathway: UDP from UMP (UMPK route)
Step 1 of 1: UMP kinase (EC 2.7.4.22). Genes: pyrH (GWK09_03345, A0A6P0UAL6)
  UMP + ATP = UDP + ADP [RHEA:24400]

Sub-pathway: CTP from UDP
Step 2 of 2: CTP synthase (glutamine hydrolyzing) (EC 6.3.4.2). Genes: pyrG (GWK09_00585, A0A6P0U8V0)
  UTP + L-glutamine + ATP + H2O = CTP + L-glutamate + ADP + phosphate + 2 H(+) [RHEA:26426]
  UTP + NH4(+) + ATP = CTP + ADP + phosphate + 2 H(+) [RHEA:16597]
  L-glutamine + H2O = L-glutamate + NH4(+) [RHEA:15889]
